Organism: Sus scrofa

Receptors in cell-cell communication lists:
- FGFR1: listed by ConnectomeDB2025; inferred from the human pair; PMID 8386828, 8663044
- FGFR2: listed by ConnectomeDB2025; inferred from the human pair; PMID 38637504, 8386828, 8663044
- FGFR3: listed by ConnectomeDB2025; inferred from the human pair; PMID 8663044
- FGFR4: listed by ConnectomeDB2025; inferred from the human pair; PMID 8663044

Ligand: FGF5